Fe-Mo cofactor biosynthesis in Alkalitalea saponilacus

Class: Cofactor biosynthesis. Proteins placed by automatic annotation (unreviewed entries).

Other members. Genes: SAMN03080601_01901 (A0A1T5GP75), SAMN03080601_01903 (A0A1T5GP92)
